Organism: Arachis duranensis
Source: PlantRegMap
Method: promoter motif matches that lie in conserved elements or pass the FunTFBS conservation filter

Targets with a functional binding site (FunTFBS) (45):
Aradu.P4HDF, Aradu.ABF0E, Aradu.AR3HB, Aradu.BI5JF, Aradu.D5AUT, Aradu.RJ0UE, Aradu.DB2L3, Aradu.MF1QL, Aradu.B8U1W, Aradu.WB5VJ, Aradu.KAB2Z, Aradu.AZ3MG, Aradu.YUC18, Aradu.K3W2X, Aradu.BM68M, Aradu.S8QXC, Aradu.Y5NIC, Aradu.4BX49, Aradu.J3G31, Aradu.SBU2D, Aradu.WPE6M, Aradu.UXN6T, Aradu.X62JF, Aradu.TEB9B, Aradu.X4EEU,
Aradu.S8XF6, Aradu.QG1J7, Aradu.FB002, Aradu.SL2QQ, Aradu.M4V5T, Aradu.VU1J9, Aradu.42VIU, Aradu.I62QK, Aradu.JGE04, Aradu.TM4JI, Aradu.A9RVD, Aradu.VHI16, Aradu.2QR5U, Aradu.W162D, Aradu.30JD5, Aradu.YE325, Aradu.GR9T1, Aradu.7Q0XD, Aradu.T88IX, Aradu.TS7UQ

Targets with a motif in a conserved element (158):
Aradu.03GSH, Aradu.03MDB, Aradu.058P4, Aradu.0GP4E, Aradu.0U5ND, Aradu.11V2F, Aradu.1AG6U, Aradu.1B07H, Aradu.1ST4W, Aradu.206YZ, Aradu.24BNI, Aradu.2597P, Aradu.25R1T, Aradu.26U2T, Aradu.286YF, Aradu.2F4XL, Aradu.329PQ, Aradu.33XZT, Aradu.3FH81, Aradu.3L7RM, Aradu.3YJ2J, Aradu.43Z01, Aradu.45G9P, Aradu.4G24A, Aradu.4L1V9,
Aradu.4LC6I, Aradu.52WLH, Aradu.542S7, Aradu.543MU, Aradu.59RNH, Aradu.5C49Z, Aradu.5D0RZ, Aradu.5W566, Aradu.61JFB, Aradu.61ZNR, Aradu.64LXI, Aradu.6CQ40, Aradu.6JP4A, Aradu.6XT4Y, Aradu.6Z7EV, Aradu.7AQ1B, Aradu.7JU28, Aradu.80QGD, Aradu.83N8C, Aradu.859SE, Aradu.8766K, Aradu.89LRP, Aradu.8QL8W, Aradu.8V76K, Aradu.902BX,
Aradu.94BIF, Aradu.9E2AM, Aradu.9PE6N, Aradu.A3Q4R, Aradu.A5CS4, Aradu.A8RS9, Aradu.AA2QE, Aradu.AX5BM, Aradu.AXG3B, Aradu.AYN79, Aradu.B0A4N, Aradu.B3V7U, Aradu.B8V9A, Aradu.BZ2JW, Aradu.C14VV, Aradu.C4L3X, Aradu.C5KQ2, Aradu.CJP01, Aradu.CVP8E, Aradu.D1LF1, Aradu.D3WBN, Aradu.D4TKI, Aradu.D77GP, Aradu.DQR3M, Aradu.EBC2Y,
Aradu.ER89R, Aradu.F3KB2, Aradu.F40D1, Aradu.FRD61, Aradu.G1U36, Aradu.G4IUP, Aradu.GAK12, Aradu.GBR6V, Aradu.GG4BJ, Aradu.H4MY7, Aradu.H6JMG, Aradu.H8JMX, Aradu.H8L2E, Aradu.H9GMI, Aradu.HB2NT, Aradu.HJ5GZ, Aradu.HU29Z, Aradu.HU8ZS, Aradu.IC95M, Aradu.IHD5E, Aradu.J1G4Q, Aradu.J7D69, Aradu.J7TMC, Aradu.JL9XL, Aradu.K1J7U,
Aradu.K5XXN, Aradu.KR1YF, Aradu.KR9VR, Aradu.L1J51, Aradu.L542Q, Aradu.L8P6S, Aradu.LCM6X, Aradu.LIN2T, Aradu.LV8K4, Aradu.M9J7Q, Aradu.MQK7K, Aradu.MU3LB, Aradu.N327A, Aradu.N44D1, Aradu.N4Y9K, Aradu.NB660, Aradu.NKK1T, Aradu.NUY55, Aradu.PEG2Q, Aradu.PEH3C, Aradu.PRW5G, Aradu.QIR0Y, Aradu.QIZ46, Aradu.R7JCU, Aradu.RB14Z,
Aradu.RC5C1, Aradu.RRR8S, Aradu.RTF2M, Aradu.SB00U, Aradu.SVV7Y, Aradu.T5QCT, Aradu.U0FIP, Aradu.U22U9, Aradu.U8C21, Aradu.UM0KS, Aradu.V3F8H, Aradu.V4LAJ, Aradu.V7UXH, Aradu.V81ZJ, Aradu.VN4G1, Aradu.VNB3V, Aradu.VWT5W, Aradu.VZW9B, Aradu.WA7AN, Aradu.WHM45, Aradu.WQL62, Aradu.WX5KP, Aradu.X16AU, Aradu.X3U5Y, Aradu.X9SEL,
Aradu.YH413, Aradu.YVE0A, Aradu.Z07JX, Aradu.Z0G82, Aradu.Z0RM4, Aradu.ZL9WT, Aradu.ZX8II, Aradu.ZYE2B

Regulon: Aradu.QU0CV targets
